Enzyme: Acp1
Organism: Rattus norvegicus (translated from human by orthology)
Modification: dephosphorylation
Protein name: Low molecular weight phosphotyrosine protein phosphatase

Substrates and sites (the sources may list a subunit or partner of the modifying enzyme):
1. Akt1: Ser473 [SIGNOR; PMID 17353188]; Ser473 [SIGNOR; PMID 17353188]
2. Akt2: Ser474 [SIGNOR; PMID 17353188]
3. Akt3: Ser472 [SIGNOR; PMID 17353188]
4. Pdgfrb: Tyr856 [SIGNOR; PMID 12149261]